# Glycolysis / Gluconeogenesis - Mariluticola halotolerans
KEGG pathway mhar00010
Organism: Mariluticola halotolerans (Prokaryotes > Bacteria > Alphaproteobacteria > Mariluticola)
Genes are placed on KEGG's reference pathway by orthology. The organism may not use every step.
Class: Metabolism > Carbohydrate metabolism

Glycolysis is the process of converting glucose into pyruvate and generating small amounts of ATP (energy) and NADH (reducing power). It is a central pathway that produces important precursor metabolites: six-carbon compounds of glucose-6P and fructose-6P and three-carbon compounds of glycerone-P, glyceraldehyde-3P, glycerate-3P, phosphoenolpyruvate, and pyruvate. Acetyl-CoA, another important precursor metabolite, is produced by oxidative decarboxylation of pyruvate. When the enzyme genes of this pathway are examined in completely sequenced genomes, the reaction steps of three-carbon compounds from glycerone-P to pyruvate form a conserved core module, which is found in almost all organisms and which sometimes contains operon structures in bacterial genomes. Gluconeogenesis is a synthesis pathway of glucose from noncarbohydrate precursors. It is essentially a reversal of glycolysis with minor variations of alternative paths.

[Gluconeogenesis, oxaloacetate => fructose-6P (module M00003, complete in this genome)]
1) Oxaloacetate => Phosphoenolpyruvate. ATP + Oxaloacetate <=> ADP + Phosphoenolpyruvate + CO2 (R00341, EC 4.1.1.49). Catalysed by phosphoenolpyruvate carboxykinase (ATP): pckA (L1P08_06090).
2) Phosphoenolpyruvate <=> 2-Phospho-D-glycerate. 2-Phospho-D-glycerate <=> Phosphoenolpyruvate + H2O (R00658, EC 4.2.1.11). Catalysed by enolase 1/2/3: eno (L1P08_03060).
3) 2-Phospho-D-glycerate <=> 3-Phospho-D-glycerate (R01518, EC 5.4.2.11). Catalysed by 2,3-bisphosphoglycerate-dependent phosphoglycerate mutase: L1P08_10825.
4) 3-Phospho-D-glycerate <=> 3-Phospho-D-glyceroyl phosphate. ATP + 3-Phospho-D-glycerate <=> ADP + 3-Phospho-D-glyceroyl phosphate (R01512, EC 2.7.2.3). Catalysed by phosphoglycerate kinase: L1P08_13905.
5) 3-Phospho-D-glyceroyl phosphate <=> D-Glyceraldehyde 3-phosphate. D-Glyceraldehyde 3-phosphate + Orthophosphate + NAD+ <=> 3-Phospho-D-glyceroyl phosphate + NADH + H+ (R01061, EC 1.2.1.12). Catalysed by glyceraldehyde 3-phosphate dehydrogenase (phosphorylating): gap (L1P08_13915).
6) D-Glyceraldehyde 3-phosphate <=> Glycerone phosphate (R01015, EC 5.3.1.1). Catalysed by triosephosphate isomerase (TIM): tpiA (L1P08_03035).
7) Glycerone phosphate + D-Glyceraldehyde 3-phosphate <=> D-Fructose 1,6-bisphosphate. D-Fructose 1,6-bisphosphate <=> Glycerone phosphate + D-Glyceraldehyde 3-phosphate (R01068, EC 4.1.2.13). Catalysed by fructose-bisphosphate aldolase, class II: fba (L1P08_06085).
8) D-Fructose 1,6-bisphosphate => D-Fructose 6-phosphate. D-Fructose 1,6-bisphosphate + H2O <=> D-Fructose 6-phosphate + Orthophosphate (R00762, EC 3.1.3.11). Catalysed by fructose-1,6-bisphosphatase I: L1P08_06080.

[Pyruvate oxidation, pyruvate => acetyl-CoA (module M00307, complete in this genome)]
1) Pyruvate + Thiamin diphosphate => 2-(alpha-Hydroxyethyl)thiamine diphosphate. Pyruvate + Thiamin diphosphate <=> 2-(alpha-Hydroxyethyl)thiamine diphosphate + CO2 (R00014, EC 1.2.4.1). Catalysed by pyruvate dehydrogenase E1 component subunit alpha: pdhA (L1P08_03075); pyruvate dehydrogenase E1 component subunit beta: L1P08_03080.
2) 2-(alpha-Hydroxyethyl)thiamine diphosphate + Enzyme N6-(lipoyl)lysine <=> [Dihydrolipoyllysine-residue acetyltransferase] S-acetyldihydrolipoyllysine + Thiamin diphosphate (R03270, EC 1.2.4.1). Catalysed by pyruvate dehydrogenase E1 component subunit alpha: pdhA; pyruvate dehydrogenase E1 component subunit beta: L1P08_03080.
3) [Dihydrolipoyllysine-residue acetyltransferase] S-acetyldihydrolipoyllysine <=> Acetyl-CoA + Enzyme N6-(dihydrolipoyl)lysine. Acetyl-CoA + Enzyme N6-(dihydrolipoyl)lysine <=> CoA + [Dihydrolipoyllysine-residue acetyltransferase] S-acetyldihydrolipoyllysine (R02569, EC 2.3.1.12). Catalysed by pyruvate dehydrogenase E2 component (dihydrolipoyllysine-residue acetyltransferase): L1P08_03085.
- Alternative to steps 1-3: Pyruvate => Acetyl-CoA. Pyruvate + CoA + NAD+ <=> Acetyl-CoA + CO2 + NADH + H+ (R00209, EC 1.2.1.104). Catalysed by pyruvate dehydrogenase E1 component subunit alpha: pdhA; pyruvate dehydrogenase E1 component subunit beta: L1P08_03080; dihydrolipoyl dehydrogenase: lpdA (L1P08_03095), lpdA (L1P08_11865); pyruvate dehydrogenase E2 component (dihydrolipoyllysine-residue acetyltransferase): L1P08_03085.
4) Enzyme N6-(dihydrolipoyl)lysine <=> Enzyme N6-(lipoyl)lysine. Enzyme N6-(dihydrolipoyl)lysine + NAD+ <=> Enzyme N6-(lipoyl)lysine + NADH + H+ (R07618, EC 1.8.1.4). Catalysed by dihydrolipoyl dehydrogenase: lpdA.

[Glycolysis (Embden-Meyerhof pathway), glucose => pyruvate (module M00001, partly present)]
1) alpha-D-Glucose => alpha-D-Glucose 6-phosphate. ATP + alpha-D-Glucose <=> ADP + alpha-D-Glucose 6-phosphate (R01786, EC 2.7.1.2). Catalysed by glucokinase: L1P08_10300.
2) alpha-D-Glucose 6-phosphate <=> D-Fructose 6-phosphate (R13199, EC 5.3.1.9). Catalysed by glucose-6-phosphate isomerase: pgi (L1P08_03370).
3) D-Fructose 6-phosphate => D-Fructose 1,6-bisphosphate. Reaction R00756 or R05805. No gene is listed for this step.
4) D-Fructose 1,6-bisphosphate <=> Glycerone phosphate + D-Glyceraldehyde 3-phosphate. Reaction R01068 (fba), as in step 7 of module M00003.
5) Glycerone phosphate <=> D-Glyceraldehyde 3-phosphate. Reaction R01015 (tpiA), as in step 6 of module M00003.
6) D-Glyceraldehyde 3-phosphate <=> 3-Phospho-D-glyceroyl phosphate. Reaction R01061 (gap), as in step 5 of module M00003.
7) 3-Phospho-D-glyceroyl phosphate <=> 3-Phospho-D-glycerate. Reaction R01512 (L1P08_13905), as in step 4 of module M00003.
8) 3-Phospho-D-glycerate <=> 2-Phospho-D-glycerate. Reaction R01518 (L1P08_10825), as in step 3 of module M00003.
9) 2-Phospho-D-glycerate <=> Phosphoenolpyruvate. Reaction R00658 (eno), as in step 2 of module M00003.
10) Phosphoenolpyruvate => Pyruvate. ATP + Pyruvate <=> ADP + Phosphoenolpyruvate (R00200, EC 2.7.1.40). Catalysed by pyruvate kinase: pyk (L1P08_13725).

[Further reactions]
- alpha-D-Glucose <=> beta-D-Glucose (R01602, EC 5.1.3.3). Catalysed by aldose 1-epimerase: L1P08_10935.
- beta-D-Glucose => beta-D-Glucose 6-phosphate. ATP + beta-D-Glucose <=> ADP + beta-D-Glucose 6-phosphate (R01600, EC 2.7.1.2). Catalysed by glucokinase: L1P08_10300.
- alpha-D-Glucose 6-phosphate <=> beta-D-Glucose 6-phosphate (R02739, EC 5.3.1.9). Catalysed by glucose-6-phosphate isomerase: pgi.
- alpha-D-Glucose 6-phosphate <=> beta-D-Fructose 6-phosphate (R02740, EC 5.3.1.9). Catalysed by glucose-6-phosphate isomerase: pgi.
- Pyruvate <=> Phosphoenolpyruvate. ATP + Pyruvate + Orthophosphate <=> AMP + Phosphoenolpyruvate + Diphosphate (R00206, EC 2.7.9.1). Catalysed by pyruvate, orthophosphate dikinase: L1P08_07435.
- Acetate => Acetyl-CoA. ATP + Acetate + CoA <=> AMP + Diphosphate + Acetyl-CoA (R00235, EC 6.2.1.1). Catalysed by acetyl-CoA synthetase: acs (L1P08_06100).
- Acetaldehyde <=> Acetate. Acetaldehyde + NAD+ + H2O <=> Acetate + NADH + H+ (R00710, EC 1.2.1.3). Catalysed by aldehyde dehydrogenase (NAD+): L1P08_02220, L1P08_03625, L1P08_09150, L1P08_10070.
- Ethanol <=> Acetaldehyde. Ethanol + NAD+ <=> Acetaldehyde + NADH + H+ (R00754, EC 1.1.1.1). Catalysed by alcohol dehydrogenase: L1P08_15640; S-(hydroxymethyl)glutathione dehydrogenase / alcohol dehydrogenase: L1P08_04835.
- D-Glucose 1-phosphate <=> alpha-D-Glucose 6-phosphate (R00959, EC 5.4.2.2). Catalysed by phosphoglucomutase: L1P08_00720.

[Compounds on the reference map, across all species]
Pyruvate; Acetyl-CoA; D-Glucose; Acetate; Oxaloacetate; Thiamin diphosphate; Phosphoenolpyruvate; Acetaldehyde; D-Fructose 6-phosphate; D-Glucose 1-phosphate; Glycerone phosphate; D-Glyceraldehyde 3-phosphate; (S)-Lactate; 3-Phospho-D-glycerate; beta-D-Glucose; 3-Phospho-D-glyceroyl phosphate; alpha-D-Glucose; D-Fructose 1,6-bisphosphate; Ethanol; 2-Phospho-D-glycerate; alpha-D-Glucose 6-phosphate; 2,3-Bisphospho-D-glycerate; beta-D-Glucose 6-phosphate; Salicin; 2-(alpha-Hydroxyethyl)thiamine diphosphate; Arbutin; Arbutin 6-phosphate; Salicin 6-phosphate; Enzyme N6-(lipoyl)lysine; Enzyme N6-(dihydrolipoyl)lysine; [Dihydrolipoyllysine-residue acetyltransferase] S-acetyldihydrolipoyllysine

[Modules complete in this genome]
- Glycolysis, core module involving three-carbon compounds (M00002)
- Gluconeogenesis, oxaloacetate => fructose-6P (M00003)
- Pyruvate oxidation, pyruvate => acetyl-CoA (M00307)

[Related pathways]
- Citrate cycle (TCA cycle); Pentose phosphate pathway; Starch and sucrose metabolism; Pyruvate metabolism; Propanoate metabolism; Carbon fixation by Calvin cycle
